AGORA2 Lactobacillus murinus ERR2221126: Propanoate metabolism
Organism: Lactobacillus murinus ERR2221126
3 reactions and 5 genes.
Reactions are grouped by the subsystem they have in other AGORA2 strains.

1. 2-Oxobutanoate formate lyase, EC 2.3.1.54
   2-Oxobutanoate + CoA → Formate + Propanoyl-CoA  (cytoplasm)
   Genes: ERR2221126.contigs.RAST.CDS.306

2. Phosphate acetyltransferase, EC 2.3.1.8
   phosphate + Propanoyl-CoA → CoA + Propanoyl phosphate  (cytoplasm)
   Genes: ERR2221126.contigs.RAST.CDS.484

3. Propionate kinase, EC 2.7.2.1
   ADP + Propanoyl phosphate ⇌ ATP + Propionate  (cytoplasm)
   Genes: ERR2221126.contigs.RAST.CDS.1545 or ERR2221126.contigs.RAST.CDS.1258 or ERR2221126.contigs.RAST.CDS.1569

Genes: ERR2221126.contigs.RAST.CDS.306, ERR2221126.contigs.RAST.CDS.1545, ERR2221126.contigs.RAST.CDS.1258, ERR2221126.contigs.RAST.CDS.1569, ERR2221126.contigs.RAST.CDS.484